Organism: Gemmobacter caeni. Proteins placed by automatic annotation (unreviewed entries).

Sub-pathway: GMP from XMP (L-Gln route)
Step 1 of 1: GMP synthase (glutamine-hydrolyzing) (EC 6.3.5.2). Genes: guaA (C8N34_10162, A0A2T6BAN6)
  XMP + L-glutamine + ATP + H2O = GMP + L-glutamate + AMP + diphosphate + 2 H(+) [RHEA:11680]

Pathway: GMP biosynthesis (purine metabolism) in Gemmobacter caeni.
